A KEGG organism pathway
Organism: Actinacidiphila reveromycinica (Prokaryotes > Bacteria > Actinomycetota > Actinacidiphila)
Projected from a reference pathway through KEGG orthologs, so not all of it need apply to this organism.

[Reactions]
* 5-Fluoromuconolactone => 2-Maleylacetate. 5-Fluoromuconolactone + H2O <=> 2-Maleylacetate + Hydrofluoric acid (R08120, EC 3.1.1.45). Catalysed by carboxymethylenebutenolidase: RVR_4100.
* 4-Fluoromuconolactone => 2-Maleylacetate. 4-Fluoromuconolactone + H2O <=> 2-Maleylacetate + Hydrofluoric acid (R08121, EC 3.1.1.45). Catalysed by carboxymethylenebutenolidase: RVR_4100.

Name of this pathway: Fluorobenzoate degradation - Actinacidiphila reveromycinica
KEGG pathway arev00364
Class: Metabolism > Xenobiotics biodegradation and metabolism
